# Streptomycin biosynthesis - Dysosmobacter welbionis
KEGG pathway obj00521
Organism: Dysosmobacter welbionis (Prokaryotes > Bacteria > Clostridia > Dysosmobacter)
Derived from the reference map by orthology, which does not show that the pathway is active here.
Class: Metabolism > Biosynthesis of other secondary metabolites

Reactions
D-Glucose 1-phosphate <=> D-Glucose 6-phosphate (R08639, EC 5.4.2.2). Catalysed by phosphoglucomutase: EIO64_02705.
myo-Inositol => 2,4,6/3,5-Pentahydroxycyclohexanone. myo-Inositol + NAD+ <=> 2,4,6/3,5-Pentahydroxycyclohexanone + NADH + H+ (R01183, EC 1.1.1.18). Catalysed by myo-inositol 2-dehydrogenase / D-chiro-inositol 1-dehydrogenase: EIO64_04100, EIO64_13485, EIO64_14160.
